Organism: Punica granatum
Source: MapMan bin assignment (PLAZA 5.0)

Genes assigned to this bin (1):
- PGR119G0865

MapMan bin: Photosynthesis > photophosphorylation > photosystem II > repair and reassembly cycle > assembly factor (HHL1)
Identifier: 1.1.1.4.6
Parent bin: Photosynthesis > photophosphorylation > photosystem II > repair and reassembly cycle
